Tetrahydrofolate biosynthesis in Treponema ruminis

Class: Cofactor biosynthesis. Proteins placed by automatic annotation (unreviewed entries).

Sub-pathway: 5,6,7,8-tetrahydrofolate from 7,8-dihydrofolate
Step 1 of 1: dihydrofolate reductase (EC 1.5.1.3). Genes: HNP76_000412 (A0A7W8G7A1)
  (6S)-5,6,7,8-tetrahydrofolate + NADP(+) = 7,8-dihydrofolate + NADPH + H(+) [RHEA:15009]

Not placed at a step:
Other members. Genes: HNP76_001213 (A0A7W8LLV2)
